Organism: Homo sapiens

Predicted complexes listed under this subunit:
1. [this subunit], C22orf39 [hu.MAP3]
2. TNNI2, [this subunit], NUCB2 [hu.MAP2]
3. [this subunit], C22orf39, DRC10 [hu.MAP3]

Subunit: TNNC1